Hydrogen sulfide biosynthesis in Rhizobacter gummiphilus

Class: Sulfur metabolism. Proteins placed by automatic annotation (unreviewed entries).

Sub-pathway: sulfite from sulfate
Step 2 of 3: adenylyl-sulfate kinase (EC 2.7.1.25). Genes: cysC (A4W93_08495, A0A1W6L6J1), cysC (A4W93_07945, A0A1W6L6Q1)
  adenosine 5'-phosphosulfate + ATP = 3'-phosphoadenylyl sulfate + ADP + H(+) [RHEA:24152]
